EMBL GEMs Stenotrophomonas koreensis DSM 17805: Methylglyoxal Metabolism
Organism: Stenotrophomonas koreensis DSM 17805
5 reactions and 5 genes.
The model file names no subsystems; reactions are grouped by the subsystem or pathway that their identifiers have in BiGG, VMH, KEGG or MetaCyc, so a group may be only a fragment of its pathway.

reaction | equation | compartment | EC | gene rule | PMID
Lacaldehyde reductase (R-propane-1,2-diol forming) | H+ + D-Lactaldehyde + NADH <-> (R)-Propane-1,2-diol + NAD+ | cytosol | 1.1.1.77 | - | -
Methylglyoxal synthase | Dihydroxyacetone phosphate -> Methylglyoxal + Phosphate | cytosol | 4.2.3.3 | WP_057666535.1 (can also be spontaneous) | -
Aldose reductase (methylglyoxal) | H+ + Methylglyoxal + NADPH -> Acetol + NADP+ | cytosol | 1.1.1.- | WP_057667611.1 | -
Lactoylglutathione lyase | Reduced glutathione + Methylglyoxal -> (R)-S-Lactoylglutathione | cytosol | 4.4.1.5 | WP_057661864.1 | -
Hydroxyacylglutathione hydrolase | H2O + (R)-S-Lactoylglutathione -> Reduced glutathione + H+ + D-Lactate | cytosol | 3.1.2.6 | WP_057665106.1 or WP_057667207.1 | -

Genes: WP_057667611.1, WP_057665106.1, WP_057667207.1, WP_057661864.1, WP_057666535.1